293424.9 (emmamglass/bacterialvaginosis_interactions): Riboflavin metabolism
Organism: uncultured Gardnerella sp.
4 reactions and 3 genes.
The model file names no subsystems; reactions are grouped by the subsystem or pathway that their identifiers have in BiGG, VMH, KEGG or MetaCyc, so a group may be only a fragment of its pathway.
The model names genes by KEGG entries, such as lbw:C3V36_08805. These are probably homologs, not this organism's own genes.

1. 5-amino-6-(5-phosphoribitylamino)uracil phosphatase (rxn31834_c), EC 3.1.3.-, 3.1.3.104
   5-Amino-6--5-phosphoribitylaminouracil + H2O -> 4--1-D-Ribitylamino-5-aminouracil + Phosphate  (cytosol)
   Genes: lbw:C3V36_08805

2. ATP:riboflavin 5'-phosphotransferase (rxn32424_c), EC 2.7.1.26
   Riboflavin + ATP <-> ADP + FMN  (cytosol)
   Genes: sbr:SY1_23010 or gva:HMPREF0424_0288

3. ATP:FMN adenylyltransferase (rxn33129_c), EC 2.7.7.2
   ATP + FMN -> FAD + PPi  (cytosol)
   Genes: sbr:SY1_23010 or gva:HMPREF0424_0288

4. FAD nucleotidohydrolase (rxn00121_c), EC 3.6.1.18, 3.6.1.9
   FAD + H2O -> FMN + AMP + 2 H+  (cytosol)